Menaquinone biosynthesis in Paenibacillus rigui

Class: Quinol/quinone metabolism. Proteins placed by automatic annotation (unreviewed entries).

Sub-pathway: menaquinol from 1,4-dihydroxy-2-naphthoate
Step 2 of 2: demethylmenaquinone methyltransferase (EC 2.1.1.163). Genes: menG (CF651_02970, A0A229UXW2)
  a 2-demethylmenaquinol + S-adenosyl-L-methionine = a menaquinol + S-adenosyl-L-homocysteine + H(+) [RHEA:42640]

Not placed at a step:
Member: futalosine hydrolase (EC 3.2.2.26). Genes: mqnB (CF651_21220, A0A229ULF9)
  futalosine + H2O = dehypoxanthine futalosine + hypoxanthine [RHEA:25904]
Member: aminodeoxyfutalosine synthase (EC 2.5.1.120). Genes: mqnE (CF651_05955, A0A229UVA0)
  3-[(1-carboxyvinyl)-oxy]benzoate + S-adenosyl-L-methionine + H2O = 6-amino-6-deoxyfutalosine + hydrogencarbonate + L-methionine + H(+) [RHEA:33075]
Member: cyclic dehypoxanthinyl futalosine synthase (EC 1.21.98.1). Genes: mqnC (CF651_09290, A0A229UTZ7)
  dehypoxanthine futalosine + S-adenosyl-L-methionine = cyclic dehypoxanthinylfutalosinate + 5'-deoxyadenosine + L-methionine + H(+) [RHEA:33083]
Member: 5,8-dihydroxy-2-naphthoate synthase (EC 4.1.99.29). Genes: mqnD (CF651_21215, A0A229ULL8)
  cyclic dehypoxanthinylfutalosinate = 1,4-dihydroxy-6-naphthoate + dihydroxyacetone [RHEA:33087]
Member: chorismate dehydratase (EC 4.2.1.151). Genes: mqnA (CF651_02955, A0A229UYN5)
  chorismate = 3-[(1-carboxyvinyl)-oxy]benzoate + H2O [RHEA:40051]
